Organism: Mus musculus (translated from human by orthology)
Evidence: text mining, prediction, high-throughput screens or automatic expansion of pathway diagrams; not curated as such by hand

Text-mined or predicted regulation:
Transcription factors without a cited paper, each regulates transcription of [this gene product]: Cebpa, Ctcf, E2f4, Egr1, Esr1, Foxa1, Gata2, Gata3, Runx1, Sox2, Stat1, Tal1, Tfap2c [PAZAR, DoRothEA confidence D]

Target: Znf804a
Identifier: A2AKY4
Protein name: Zinc finger protein 804A